# Novobiocin biosynthesis - Tenacibaculum ovolyticum
KEGG pathway tov00401
Organism: Tenacibaculum ovolyticum (Prokaryotes > Bacteria > Bacteroidota > Tenacibaculum)
Derived from the reference map by orthology, which does not show that the pathway is active here.
Class: Metabolism > Biosynthesis of other secondary metabolites

## Reactions
L-Tyrosine <=> 3-(4-Hydroxyphenyl)pyruvate. L-Tyrosine + 2-Oxoglutarate <=> 3-(4-Hydroxyphenyl)pyruvate + L-Glutamate (R00734, EC 2.6.1.1, 2.6.1.9). Catalysed by aspartate aminotransferase: PG911_12430, PG911_17445; histidinol-phosphate aminotransferase: hisC (PG911_13020).
Prephenate => 3-(4-Hydroxyphenyl)pyruvate. Prephenate + NAD+ <=> 3-(4-Hydroxyphenyl)pyruvate + CO2 + NADH + H+ (R01728, EC 1.3.1.12). Catalysed by prephenate dehydrogenase: PG911_15605.
